A KEGG organism pathway
Organism: Citrobacter pasteurii (Prokaryotes > Bacteria > Enterobacteria > Citrobacter)
The steps and any description are KEGG's general ones. This genome's genes are matched to them by orthology.

## Reaction sequence 1
1) Acetyl-CoA <=> Acetyl phosphate. Acetyl-CoA + Orthophosphate <=> CoA + Acetyl phosphate (R00230, EC 2.3.1.8). Catalysed by phosphate acetyltransferase: CUC49_11980.
2) Acetyl phosphate <=> Acetate. ATP + Acetate <=> ADP + Acetyl phosphate (R00315, EC 2.7.2.1). Catalysed by acetate kinase: CUC49_11975.

## Further reactions
Taurine => 5-L-Glutamyl-taurine. (5-L-Glutamyl)-peptide + Taurine <=> Peptide + 5-L-Glutamyl-taurine (R01687, EC 2.3.2.2). Catalysed by gamma-glutamyltranspeptidase / glutathione hydrolase: CUC49_17740.
Taurine => Aminoacetaldehyde + Sulfite. Taurine + 2-Oxoglutarate + Oxygen <=> Sulfite + Aminoacetaldehyde + Succinate + CO2 (R05320, EC 1.14.11.17). Catalysed by taurine dioxygenase: CUC49_01560.

Name of this pathway: Taurine and hypotaurine metabolism - Citrobacter pasteurii
KEGG pathway cpar00430
Class: Metabolism > Metabolism of other amino acids

## Modules complete in this genome
Phosphate acetyltransferase-acetate kinase pathway, acetyl-CoA => acetate (M00579)
